Glycine, serine and threonine metabolism - Fidelibacter multiformis
KEGG pathway fml00260
Organism: Fidelibacter multiformis (Prokaryotes > Bacteria > Fidelibacterota > Fidelibacter)
Derived from the reference map by orthology, which does not show that the pathway is active here.
Only part of this genome's gene assignments is listed here.
Class: Metabolism > Amino acid metabolism

Threonine biosynthesis, aspartate => homoserine => threonine (module M00018, partly present)
1) L-Aspartate => 4-Phospho-L-aspartate. ATP + L-Aspartate <=> ADP + 4-Phospho-L-aspartate (R00480, EC 2.7.2.4). Catalysed by bifunctional aspartokinase / homoserine dehydrogenase 1: thrA (FMIA91_09060).
2) 4-Phospho-L-aspartate => L-Aspartate 4-semialdehyde. L-Aspartate 4-semialdehyde + Orthophosphate + NADP+ <=> 4-Phospho-L-aspartate + NADPH + H+ (R02291, EC 1.2.1.11). Catalysed by aspartate-semialdehyde dehydrogenase: asd (FMIA91_09230).
3) L-Aspartate 4-semialdehyde <=> L-Homoserine. L-Homoserine + NAD+ <=> L-Aspartate 4-semialdehyde + NADH + H+ (R01773, EC 1.1.1.3). Catalysed by bifunctional aspartokinase / homoserine dehydrogenase 1: thrA. Alternatively: L-Homoserine + NADP+ <=> L-Aspartate 4-semialdehyde + NADPH + H+ (R01775, EC 1.1.1.3). Catalysed by bifunctional aspartokinase / homoserine dehydrogenase 1: thrA.
4) L-Homoserine => O-Phospho-L-homoserine. Reaction R01771.
5) O-Phospho-L-homoserine => L-Threonine. Reaction R01466.

Glycine cleavage system (module M00621, partly present)
1) Glycine + Lipoylprotein <=> [Protein]-S8-aminomethyldihydrolipoyllysine + CO2 (R03425, EC 1.4.4.2). Catalysed by glycine cleavage system P protein (glycine dehydrogenase) subunit 1: gcvPA (FMIA91_20790).
2) [Protein]-S8-aminomethyldihydrolipoyllysine + Tetrahydrofolate <=> Dihydrolipoylprotein + 5,10-Methylenetetrahydrofolate + Ammonia (R04125, EC 2.1.2.10). Catalysed by glycine cleavage system T protein (aminomethyltransferase): gcvT (FMIA91_12410).
3) Dihydrolipoylprotein => Lipoylprotein. Dihydrolipoylprotein + NAD+ <=> Lipoylprotein + NADH + H+ (R03815, EC 1.8.1.4). Catalysed by dihydrolipoyl dehydrogenase: lpdA (FMIA91_10980).
4) From the substrate of step 2: Glycine + Tetrahydrofolate => Ammonia + 5,10-Methylenetetrahydrofolate. Glycine + Tetrahydrofolate + NAD+ <=> 5,10-Methylenetetrahydrofolate + Ammonia + CO2 + NADH + H+ (R01221, EC 1.4.1.27). Catalysed by glycine cleavage system P protein (glycine dehydrogenase) subunit 1: gcvPA; dihydrolipoyl dehydrogenase: lpdA; glycine cleavage system T protein (aminomethyltransferase): gcvT; glycine cleavage system H protein: gcvH (FMIA91_20780).

Serine biosynthesis, glycerate-3P => serine (module M00020, partly present)
1) 3-Phospho-D-glycerate <=> 3-Phosphonooxypyruvate. 3-Phospho-D-glycerate + NAD+ <=> 3-Phosphonooxypyruvate + NADH + H+ (R01513, EC 1.1.1.95). Catalysed by D-3-phosphoglycerate dehydrogenase / 2-oxoglutarate reductase: FMIA91_02560.
2) 3-Phosphonooxypyruvate <=> O-Phospho-L-serine. Reaction R04173.
3) O-Phospho-L-serine => L-Serine. O-Phospho-L-serine + H2O <=> L-Serine + Orthophosphate (R00582, EC 3.1.3.3). Catalysed by phosphoserine phosphatase: serB (FMIA91_02550).

Further reactions
* 2-Phospho-D-glycerate <=> 3-Phospho-D-glycerate (R01518, EC 5.4.2.12). Catalysed by 2,3-bisphosphoglycerate-independent phosphoglycerate mutase: gpmI (FMIA91_13000).
